Molybdopterin biosynthesis in Neomicrococcus aestuarii B18

Genome GCF_001887245.1 (Actinomycetota); 9 of 12 orthologous groups present.

- ModA, ABC-type molybdate transport system, periplasmic component (COG0725): BHE16_RS04075 (WP_084637019.1, 276 aa)
- ModB, ABC-type molybdate transport system, permease component (COG4149): BHE16_RS04070 (WP_084637017.1, 295 aa)
- MoaA, GTP 3',8-cyclase MoaA (COG2896; EC 4.1.99.22): BHE16_RS04085 (WP_071893809.1, 379 aa)
  GTP + AH2 + S-adenosyl-L-methionine = (8S)-3',8-cyclo-7,8-dihydroguanosine 5'-triphosphate + 5'-deoxyadenosine + L-methionine + A + H(+)
- MoaC, Molybdenum cofactor biosynthesis enzyme MoaC (COG0315; EC 4.6.1.17): BHE16_RS04060 (WP_084637308.1, 145 aa)
  (8S)-3',8-cyclo-7,8-dihydroguanosine 5'-triphosphate = cyclic pyranopterin phosphate + diphosphate
- MoaE, Molybdopterin synthase catalytic subunit MoaE (COG0314; EC 2.8.1.12): BHE16_RS04050 (WP_071893803.1, 150 aa)
  2 [molybdopterin-synthase sulfur-carrier protein]-C-terminal-Gly-aminoethanethioate + cyclic pyranopterin phosphate + H2O = molybdopterin + 2 [molybdopterin-synthase sulfur-carrier protein]-C-terminal Gly-Gly + 2 H(+)
- MoaD, Molybdopterin synthase sulfur carrier subunit MoaD (COG1977; EC 2.8.1.12): BHE16_RS08600 (WP_071894509.1, 99 aa)
  2 [molybdopterin-synthase sulfur-carrier protein]-C-terminal-Gly-aminoethanethioate + cyclic pyranopterin phosphate + H2O = molybdopterin + 2 [molybdopterin-synthase sulfur-carrier protein]-C-terminal Gly-Gly + 2 H(+)
- ThiF, Molybdopterin biosynthesis adenylyltransferase (COG0476; EC 2.7.7.80): BHE16_RS00040 (WP_071893023.1, 389 aa), BHE16_RS00140 (WP_071893080.1, 349 aa)
  [molybdopterin-synthase sulfur-carrier protein]-C-terminal Gly-Gly + ATP + H(+) = [molybdopterin-synthase sulfur-carrier protein]-C-terminal Gly-Gly-AMP + diphosphate
- MoeA, Molybdopterin Mo-transferase (COG0303; EC 2.10.1.1): BHE16_RS04065 (WP_071893806.1, 462 aa), BHE16_RS05830 (WP_232318097.1, 400 aa)
  adenylyl-molybdopterin + molybdate = Mo-molybdopterin + AMP + H(+)
- MoaB, Molybdopterin adenylyltransferase MoaB/MogA (COG0521; EC 2.7.7.75): BHE16_RS04055 (WP_071893804.1, 166 aa)
  molybdopterin + ATP + H(+) = adenylyl-molybdopterin + diphosphate
Not found in this genome: ModC (COG4148), MobA (COG0746), MobB (COG1763)
